Peptidoglycan recycling in Granulicella sibirica

Class: Cell wall biogenesis. Proteins placed by automatic annotation (unreviewed entries).

Member: anhydro-N-acetylmuramic acid kinase (EC 2.7.1.170). Genes: anmK (GRAN_2342, A0A4Q0SWI9)
  1,6-anhydro-N-acetyl-beta-muramate + ATP + H2O = N-acetyl-D-muramate 6-phosphate + ADP + H(+) [RHEA:24952]
